Organism: Tachuris rubrigastra. Proteins placed by automatic annotation (unreviewed entries).

Other members. Genes: Cyp17a1 (TACRUB_R07783, A0A7K4X0A7)

Pathway: steroid biosynthesis (lipid metabolism) in Tachuris rubrigastra.
